Pathway: Sulfur metabolism - Streptomyces broussonetiae
KEGG pathway sbro00920
Organism: Streptomyces broussonetiae (Prokaryotes > Bacteria > Actinomycetota > Streptomyces)
Projected from a reference pathway through KEGG orthologs, so not all of it need apply to this organism.
Only part of this genome's gene assignments is listed here.
Class: Metabolism > Energy metabolism

[Assimilatory sulfate reduction, sulfate => H2S (module M00176, complete in this genome)]
1. Sulfate <=> Adenylyl sulfate. ATP + Sulfate <=> Diphosphate + Adenylyl sulfate (R00529, EC 2.7.7.4). Catalysed by sulfate adenylyltransferase subunit 2: cysD (GQF42_33030).
2. Adenylyl sulfate => 3'-Phosphoadenylyl sulfate. ATP + Adenylyl sulfate <=> ADP + 3'-Phosphoadenylyl sulfate (R00509, EC 2.7.1.25). Catalysed by adenylylsulfate kinase: cysC (GQF42_33035).
3. 3'-Phosphoadenylyl sulfate => Sulfite. Reaction R02021.
4. Sulfite <=> Hydrogen sulfide. Reaction R00858 or R00859.

[Further reactions]
O-Acetyl-L-serine + Hydrogen sulfide => L-Cysteine. O-Acetyl-L-serine + Hydrogen sulfide <=> L-Cysteine + Acetate (R00897, EC 2.5.1.47). Catalysed by cysteine synthase: GQF42_06850.
Thiosulfate => Sulfite. Thiosulfate + Cyanide ion <=> Sulfite + Thiocyanate (R01931, EC 2.8.1.1). Catalysed by thiosulfate/3-mercaptopyruvate sulfurtransferase: GQF42_21515.
Dimethyl sulfone => Methanesulfonic acid. Dimethyl sulfone + 2 Reduced FMN + 2 Oxygen <=> Methanesulfonic acid + Formaldehyde + 2 FMN + 2 H2O (R10203, EC 1.14.14.35). Catalysed by dimethylsulfone monooxygenase: sfnG (GQF42_02390).

[Modules complete in this genome]
Assimilatory sulfate reduction, sulfate => H2S (M00176)
